Amino acid metabolism > glutamate group amino acid biosynthesis > glutamate-derived amino acids > arginine > arginine and ornithine transporter (BAC)
Zea mays, MapMan bin assignment (MapMan store resource 537)

Identifier: 4.1.1.2.5
Parent bin: Amino acid metabolism > glutamate group amino acid biosynthesis > glutamate-derived amino acids > arginine

Genes assigned to this bin (1):
- LOC100191316 (Mitochondrial arginine transporter BAC1)
